Mismatch repair - Cupriavidus malaysiensis
KEGG pathway cup03430
Organism: Cupriavidus malaysiensis (Prokaryotes > Bacteria > Betaproteobacteria > Cupriavidus)
Derived from the reference map by orthology, which does not show that the pathway is active here.
Only part of this genome's gene assignments is listed here.
Class: Genetic Information Processing > Replication and repair

[Genes]
BKK80_06530: DNA polymerase III subunit alpha [K02337; EC 2.7.7.7]
BKK80_01435: DNA polymerase III subunit beta [K02338; EC 2.7.7.7]
BKK80_17380: DNA polymerase III subunit chi [K02339; EC 2.7.7.7]
BKK80_18095: DNA polymerase III subunit delta [K02340; EC 2.7.7.7]
BKK80_11245: DNA polymerase III subunit delta' [K02341; EC 2.7.7.7]
BKK80_15220: DNA polymerase III subunit epsilon [K02342; EC 2.7.7.7]
BKK80_23560: ethanolamine utilization protein [K02342; EC 2.7.7.7]
BKK80_14915: DNA polymerase III, subunit gamma and tau [K02343; EC 2.7.7.7]
BKK80_05015: exodeoxyribonuclease VII large subunit [K03601; EC 3.1.11.6]
BKK80_16305: exodeoxyribonuclease VII small subunit [K03602; EC 3.1.11.6]
BKK80_03305: ATP-dependent DNA helicase [K03657; EC 5.6.2.4]
BKK80_16420: DNA helicase II [K03657; EC 5.6.2.4]
BKK80_22190: hypothetical protein [K03657; EC 5.6.2.4]
